Organism: Paraburkholderia piptadeniae. Proteins placed by automatic annotation (unreviewed entries).

Sub-pathway: N-formimidoyl-L-glutamate from L-histidine
Step 1 of 3: histidine ammonia-lyase (EC 4.3.1.3). Genes: hutH (BN2476_730010, A0A1N7SR91)
  L-histidine = trans-urocanate + NH4(+) [RHEA:21232]
Step 2 of 3: urocanate hydratase (EC 4.2.1.49). Genes: hutU (BN2476_730012, A0A1N7SRG9)
  4-imidazolone-5-propanoate = trans-urocanate + H2O [RHEA:13101]
Step 3 of 3: imidazolonepropionase (EC 3.5.2.7). Genes: hutI (BN2476_730014, A0A1N7SR67)
  4-imidazolone-5-propanoate + H2O = N-formimidoyl-L-glutamate [RHEA:23660]

Pathway: L-histidine degradation into L-glutamate (amino-acid degradation) in Paraburkholderia piptadeniae.
